One subsystem of Path2Models BMID000000142533, a genome-scale metabolic model of Gloeocapsa sp. PCC 7428: 4 reactions and 8 genes.
The model assigns no subsystems; reactions are grouped by the KEGG pathway of their KEGG reaction, so a group may be only a fragment of its pathway. Arrows are two-way because the pipeline did not curate directions.

1. L-Alanine:NAD+ oxidoreductase (deaminating), EC 1.4.1.1
   H2O + L-alanine zwitterion + NAD(+) <=> H(+) + NADH(2-) + NH4(+) + pyruvate  (intracellular)
   Genes: Glo7428_4457 or Glo7428_2039
   KEGG R00396

2. L-glutamate:NAD+ oxidoreductase (deaminating), EC 1.4.1.2, 1.4.1.3, 1.4.1.4
   H2O + NAD(+) + L-glutamate <=> H(+) + NADH(2-) + NH4(+) + 2-oxoglutarate  (intracellular)
   Genes: Glo7428_1595 or Glo7428_2154
   KEGG R00243

3. (5-L-glutamyl)-peptide:taurine 5-glutamyltransferase, EC 2.3.2.2
   taurine + (5-L-Glutamyl)-peptide <=> a peptide + 5-Glutamyl-taurine  (intracellular)
   Genes: Glo7428_2152 or Glo7428_2783 or Glo7428_4373
   KEGG R01687

4. ATP:acetate phosphotransferase, EC 2.7.2.1, 2.7.2.15
   acetyl phosphate(2-) + ADP <=> acetate + ATP  (intracellular)
   Genes: Glo7428_3904
   KEGG R00315

Genes: Glo7428_4457, Glo7428_2039, Glo7428_1595, Glo7428_2154, Glo7428_2152, Glo7428_2783, Glo7428_4373, Glo7428_3904

Subsystem: Taurine and hypotaurine metabolism